Arginine biosynthesis in Deefgea piscis D17

Genome GCF_013284055.1 (Betaproteobacteria); 11 of 12 orthologous groups present.

- ArgA, N-acetylglutamate synthase (COG1246; EC 2.3.1.1): HQN60_RS04375 (WP_173532511.1, 436 aa), HQN60_RS11615 (WP_173533797.1, 143 aa), HQN60_RS12825 (WP_173534022.1, 152 aa)
- ArgJ, Glutamate N-acetyltransferase (ornithine transacetylase) (COG1364; EC 2.3.1.1;EC 2.3.1.35): HQN60_RS12960 (WP_173534047.1, 413 aa)
- ArgB, N-acetylglutamate kinase (COG0548; EC 2.7.2.8): HQN60_RS04375 (WP_173532511.1, 436 aa), HQN60_RS07660 (WP_173533094.1, 292 aa)
- ArgC, N-acetyl-gamma-glutamylphosphate reductase (COG0002; EC 1.2.1.38): HQN60_RS03290 (WP_173532335.1, 347 aa)
- ArgD, Acetylornithine aminotransferase (COG0160; EC 2.6.1.11): HQN60_RS08705 (WP_173533277.1, 428 aa)
- ArgD, Acetylornithine aminotransferase (COG4992; EC 2.6.1.11;EC 2.6.1.17): HQN60_RS11885 (WP_173533845.1, 400 aa)
- CarA, Carbamoylphosphate synthase small subunit (COG0505; EC 6.3.5.5): HQN60_RS11330 (WP_254456620.1, 384 aa)
- CarB, Carbamoylphosphate synthase large subunit (COG0458; EC 6.3.5.5): HQN60_RS11335 (WP_173533748.1, 1073 aa)
- ArgF, Ornithine carbamoyltransferase (COG0078; EC 2.1.3.3): HQN60_RS10015 (WP_173533505.1, 304 aa)
- ArgG, Argininosuccinate synthase (COG0137; EC 6.3.4.5): HQN60_RS10005 (WP_173533503.1, 407 aa)
- ArgH, Argininosuccinate lyase (COG0165; EC 4.3.2.1): HQN60_RS06585 (WP_173532894.1, 462 aa)
Not found in this genome: ArgE (COG0624)
